Organism: Shinella HZN7, genome GCF_001652565.1 (Alphaproteobacteria); 1 of 4 orthologous groups of one pathway present.

- TamB, Autotransporter translocation and assembly protein TamB (COG2911): shn_RS19100 (WP_064331828.1, 1389 aa)
Not found in this genome: FhaC (COG2831), Hia (COG5295), EstA (COG5571)

Pathway or system: Type V secretion system.
